# Histidine metabolism - Schizosaccharomyces osmophilus (fission yeast)
KEGG pathway som00340
Organism: Schizosaccharomyces osmophilus (fission yeast) (Eukaryotes > Fungi > Ascomycetes > Schizosaccharomycetes)
Projected from a reference pathway through KEGG orthologs, so not all of it need apply to this organism.
Only part of this genome's gene assignments is listed here.
Class: Metabolism > Amino acid metabolism

Histidine biosynthesis, PRPP => histidine (module M00026, complete in this genome):
(1) 5-Phospho-alpha-D-ribose 1-diphosphate <=> 1-(5-Phospho-D-ribosyl)-ATP. 1-(5-Phospho-D-ribosyl)-ATP + Diphosphate <=> ATP + 5-Phospho-alpha-D-ribose 1-diphosphate (R01071, EC 2.4.2.17). Catalysed by ATP phosphoribosyltransferase: his1 (SOMG_02927).
(2) 1-(5-Phospho-D-ribosyl)-ATP => Phosphoribosyl-AMP. 1-(5-Phospho-D-ribosyl)-ATP + H2O <=> Phosphoribosyl-AMP + Diphosphate (R04035, EC 3.6.1.31). Catalysed by phosphoribosyl-AMP cyclohydrolase / phosphoribosyl-ATP pyrophosphohydrolase: his7 (SOMG_01601); phosphoribosyl-ATP pyrophosphohydrolase / phosphoribosyl-AMP cyclohydrolase / histidinol dehydrogenase: his2 (SOMG_02196).
(3) Phosphoribosyl-AMP => 5-(5-Phospho-D-ribosylaminoformimino)-1-(5-phosphoribosyl)-imidazole-4-carboxamide. Phosphoribosyl-AMP + H2O <=> 5-(5-Phospho-D-ribosylaminoformimino)-1-(5-phosphoribosyl)-imidazole-4-carboxamide (R04037, EC 3.5.4.19). Catalysed by phosphoribosyl-AMP cyclohydrolase / phosphoribosyl-ATP pyrophosphohydrolase: his7; phosphoribosyl-ATP pyrophosphohydrolase / phosphoribosyl-AMP cyclohydrolase / histidinol dehydrogenase: his2.
(4) 5-(5-Phospho-D-ribosylaminoformimino)-1-(5-phosphoribosyl)-imidazole-4-carboxamide <=> N-(5'-Phospho-D-1'-ribulosylformimino)-5-amino-1-(5''-phospho-D-ribosyl)-4-imidazolecarboxamide (R04640, EC 5.3.1.16). Catalysed by phosphoribosylformimino-5-aminoimidazole carboxamide ribotide isomerase: his6 (SOMG_00191).
(5) N-(5'-Phospho-D-1'-ribulosylformimino)-5-amino-1-(5''-phospho-D-ribosyl)-4-imidazolecarboxamide => D-erythro-1-(Imidazol-4-yl)glycerol 3-phosphate. N-(5'-Phospho-D-1'-ribulosylformimino)-5-amino-1-(5''-phospho-D-ribosyl)-4-imidazolecarboxamide + L-Glutamine <=> D-erythro-1-(Imidazol-4-yl)glycerol 3-phosphate + 1-(5'-Phosphoribosyl)-5-amino-4-imidazolecarboxamide + L-Glutamate (R04558, EC 4.3.2.10). Catalysed by imidazole glycerol-phosphate synthase: his4 (SOMG_00138).
(6) D-erythro-1-(Imidazol-4-yl)glycerol 3-phosphate => 3-(Imidazol-4-yl)-2-oxopropyl phosphate. D-erythro-1-(Imidazol-4-yl)glycerol 3-phosphate <=> 3-(Imidazol-4-yl)-2-oxopropyl phosphate + H2O (R03457, EC 4.2.1.19). Catalysed by imidazoleglycerol-phosphate dehydratase: his5 (SOMG_01488).
(7) 3-(Imidazol-4-yl)-2-oxopropyl phosphate <=> L-Histidinol phosphate. L-Histidinol phosphate + 2-Oxoglutarate <=> 3-(Imidazol-4-yl)-2-oxopropyl phosphate + L-Glutamate (R03243, EC 2.6.1.9). Catalysed by histidinol-phosphate aminotransferase: his3 (SOMG_00907).
(8) L-Histidinol phosphate => L-Histidinol. L-Histidinol phosphate + H2O <=> L-Histidinol + Orthophosphate (R03013, EC 3.1.3.15). Catalysed by histidinol-phosphatase (PHP family): SOMG_04288.
(9) L-Histidinol => L-Histidinal. L-Histidinol + NAD+ <=> L-Histidinal + NADH + H+ (R03012, EC 1.1.1.23). Catalysed by phosphoribosyl-ATP pyrophosphohydrolase / phosphoribosyl-AMP cyclohydrolase / histidinol dehydrogenase: his2.
(10) L-Histidinal => L-Histidine. L-Histidinal + H2O + NAD+ <=> L-Histidine + NADH + H+ (R01163, EC 1.1.1.23). Catalysed by phosphoribosyl-ATP pyrophosphohydrolase / phosphoribosyl-AMP cyclohydrolase / histidinol dehydrogenase: his2.

Ergothioneine biosynthesis, fungi, histidine => ergothioneine (module M01061, partly present):
(1) L-Histidine => Hercynine. L-Histidine + 3 S-Adenosyl-L-methionine + H+ <=> Hercynine + 3 S-Adenosyl-L-homocysteine (R01169, EC 2.1.1.44). Catalysed by L-histidine Nalpha-methyltransferase / hercynylcysteine S-oxide synthase: egt1 (SOMG_00523).
(2) Hercynine => S-(Hercyn-2-yl)-L-cysteine S-oxide. Hercynine + L-Cysteine + Oxygen <=> S-(Hercyn-2-yl)-L-cysteine S-oxide + H2O (R11014, EC 1.21.3.10). Catalysed by L-histidine Nalpha-methyltransferase / hercynylcysteine S-oxide synthase: egt1.
(3) S-(Hercyn-2-yl)-L-cysteine S-oxide => Ergothioneine. Reaction R11023.

Further reactions:
Imidazole-4-acetaldehyde => Imidazole-4-acetate. Imidazole-4-acetaldehyde + NAD+ + H2O <=> Imidazole-4-acetate + NADH + H+ (R04065, EC 1.2.1.3). Catalysed by aldehyde dehydrogenase (NAD+): atd1 (SOMG_02873), atd2 (SOMG_05074).

Modules complete in this genome:
Histidine biosynthesis, PRPP => histidine (M00026)
